# ADP-ribosylation pathway, mono and poly-ribosylation

Organism: Mus musculus
Source: Rat Genome Database Pathway Ontology annotations
Evidence codes: ISO sequence orthology

Mono- and poly-ADP-ribosylation of proteins is carried out by members of the PARP family. Proteins with particular domains or modules are involved in the recognition of modified proteins while others reverse the modification. Protein ADP-ribosylation plays important roles in DNA damage repair, cell-cycle, transcription and cell death pathways.

Genes annotated directly (23):
- Aplf (aprataxin and PNKP like factor): ISO PMID:26091342
- Chfr (checkpoint with forkhead and ring finger domains): ISO PMID:26091342
- Macrod1 (mono-ADP ribosylhydrolase 1): ISO PMID:26091342
- Macrod2 (mono-ADP ribosylhydrolase 2): ISO PMID:26091342
- Oard1 (O-acyl-ADP-ribose deacylase 1): ISO PMID:26091342
- Parg (poly (ADP-ribose) glycohydrolase): ISO PMID:26091342
- Parp1 (poly (ADP-ribose) polymerase family, member 1): ISO PMID:26091342
- Parp10 (poly (ADP-ribose) polymerase family, member 10): ISO PMID:26091342
- Parp11 (poly (ADP-ribose) polymerase family, member 11): ISO PMID:26091342
- Parp12 (poly (ADP-ribose) polymerase family, member 12): ISO PMID:26091342
- Parp14 (poly (ADP-ribose) polymerase family, member 14): ISO PMID:26091342
- Parp16 (poly (ADP-ribose) polymerase family, member 16): ISO PMID:26091342
- Parp2 (poly (ADP-ribose) polymerase family, member 2): ISO PMID:26091342
- Parp3 (poly (ADP-ribose) polymerase family, member 3): ISO PMID:26091342
- Parp4 (poly (ADP-ribose) polymerase family, member 4): ISO PMID:26091342
- Parp6 (poly (ADP-ribose) polymerase family, member 6): ISO PMID:26091342
- Parp8 (poly (ADP-ribose) polymerase family, member 8): ISO PMID:26091342
- Parp9 (poly (ADP-ribose) polymerase family, member 9): ISO PMID:26091342
- Rnf146 (ring finger protein 146): ISO PMID:26091342
- Tiparp (TCDD-inducible poly(ADP-ribose) polymerase): ISO PMID:26091342
- Tnks (tankyrase, TRF1-interacting ankyrin-related ADP-ribose polymerase): ISO PMID:26091342
- Tnks2 (tankyrase, TRF1-interacting ankyrin-related ADP-ribose polymerase 2): ISO PMID:26091342
- Zc3hav1 (zinc finger CCCH type, antiviral 1): ISO PMID:26091342

Identifier: PW:0002582
Parent terms: is a nicotinamide adenine nucleotide utilization pathway
